Processing and activation of SUMO

Organism: Danio rerio
Source: Reactome R-DRE-3215018; GO: protein sumoylation (GO:0016925)

Inferred computationally, by protein orthology, from the curated human pathway; names of forms and residue numbers follow that pathway's proteins.

PMID: 12192048, 16738315, 17099700, 21102611, 19923268, 14563852, 20674646, 11896061, 20462400, 17768054, 16253240, 16738331, 17591783, 17099698

Parent pathway: SUMOylation
Contains the pathways:
- SUMO is transferred from E1 to E2 (UBE2I, UBC9)
- SUMO is conjugated to E1 (UBA2:SAE1)
- SUMO is proteolytically processed

Participating genes (sub-pathways included) (9): E7F9B8, rwdd2b, sae1, senp2, senp5, sumo1, sumo2b, uba2, ube2ib